MapMan bin: Protein modification > methylation > type-I arginine N-methyltransferase (PRMT10)
Species: Lotus japonicus
Database: MapMan bin assignment (PLAZA 5.0)
Identifier: 18.10.2
Parent bin: Protein modification > methylation

Genes assigned to this bin (1):
- Lj1g0006107
